Tricarboxylic acid cycle in Terrihabitans soli

Class: Carbohydrate metabolism. Proteins placed by automatic annotation (unreviewed entries).

Sub-pathway: isocitrate from oxaloacetate
Step 1 of 2: citrate synthase (unknown stereospecificity) (EC 2.3.3.16); citrate (Si)-synthase (EC 2.3.3.1). Genes: IZ6_15150 (A0A6S6QUY3)
  oxaloacetate + acetyl-CoA + H2O = citrate + CoA + H(+) [RHEA:16845]
Step 2 of 2: aconitate hydratase (EC 4.2.1.3); 2-methylisocitrate dehydratase (EC 4.2.1.99). Genes: IZ6_02160 (A0A6S6QR16)
  citrate = D-threo-isocitrate [RHEA:10336]
  (2S,3R)-3-hydroxybutane-1,2,3-tricarboxylate = 2-methyl-cis-aconitate + H2O [RHEA:17941]

Sub-pathway: succinate from succinyl-CoA (ligase route)
Step 1 of 1: succinate--CoA ligase (ADP-forming) (EC 6.2.1.5); succinate--CoA ligase (GDP-forming) (EC 6.2.1.4). Genes: sucD (IZ6_09900, A0A6S6QR84)
  succinate + ATP + CoA = succinyl-CoA + ADP + phosphate [RHEA:17661]
  GTP + succinate + CoA = succinyl-CoA + GDP + phosphate [RHEA:22120]
Step 1 of 1: succinate--CoA ligase (ADP-forming) (EC 6.2.1.5); succinate--CoA ligase (GDP-forming) (EC 6.2.1.4); malate--CoA ligase (EC 6.2.1.9). Genes: sucC (IZ6_09890, A0A6S6QJ22)
  succinate + ATP + CoA = succinyl-CoA + ADP + phosphate [RHEA:17661]
  GTP + succinate + CoA = succinyl-CoA + GDP + phosphate [RHEA:22120]
  (S)-malate + ATP + CoA = (S)-malyl-CoA + ADP + phosphate [RHEA:26193]

Sub-pathway: fumarate from succinate (eukaryal route)
Step 1 of 1: succinate dehydrogenase (EC 1.3.5.1). Genes: sdhA (IZ6_01820, A0A6S6QNF5)
  a quinone + succinate = fumarate + a quinol [RHEA:40523]

Sub-pathway: (S)-malate from fumarate
Step 1 of 1: fumarate hydratase (EC 4.2.1.2). Genes: fumC (IZ6_21270, A0A6S6QVW7)
  (S)-malate = fumarate + H2O [RHEA:12460]

Not placed at a step:
Other members. Genes: IZ6_01830 (A0A6S6QSL1)
